# Valine, leucine and isoleucine biosynthesis - Deefgea piscis
KEGG pathway dee00290
Organism: Deefgea piscis (Prokaryotes > Bacteria > Betaproteobacteria > Deefgea)
The steps and any description are KEGG's general ones. This genome's genes are matched to them by orthology.
Class: Metabolism > Amino acid metabolism

Valine/isoleucine biosynthesis, pyruvate => valine / 2-oxobutanoate => isoleucine (module M00019, complete in this genome):
Step 1: Pyruvate => (S)-2-Acetolactate. (S)-2-Acetolactate + CO2 <=> 2 Pyruvate (R00226, EC 2.2.1.6). Catalysed by acetolactate synthase I/II/III large subunit: ilvB (HQN60_08355); acetolactate synthase I/III small subunit: ilvN (HQN60_08350).
Step 2: (S)-2-Acetolactate <=> 3-Hydroxy-3-methyl-2-oxobutanoic acid (R05071, EC 1.1.1.86). Catalysed by ketol-acid reductoisomerase: ilvC (HQN60_08345).
Step 3: 3-Hydroxy-3-methyl-2-oxobutanoic acid <=> (R)-2,3-Dihydroxy-3-methylbutanoate. (R)-2,3-Dihydroxy-3-methylbutanoate + NADP+ <=> 3-Hydroxy-3-methyl-2-oxobutanoic acid + NADPH + H+ (R04440, EC 1.1.1.86). Catalysed by ketol-acid reductoisomerase: ilvC.
  Alternative to steps 2-3: (S)-2-Acetolactate => (R)-2,3-Dihydroxy-3-methylbutanoate. (R)-2,3-Dihydroxy-3-methylbutanoate + NADP+ <=> (S)-2-Acetolactate + NADPH + H+ (R04439, EC 1.1.1.86). Catalysed by ketol-acid reductoisomerase: ilvC.
Step 4: (R)-2,3-Dihydroxy-3-methylbutanoate => 3-Methyl-2-oxobutanoic acid. (R)-2,3-Dihydroxy-3-methylbutanoate <=> 3-Methyl-2-oxobutanoic acid + H2O (R04441, EC 4.2.1.9). Catalysed by dihydroxy-acid dehydratase: ilvD (HQN60_04080).
Step 5: 3-Methyl-2-oxobutanoic acid => L-Valine. L-Valine + 2-Oxoglutarate <=> 3-Methyl-2-oxobutanoic acid + L-Glutamate (R01214, EC 2.6.1.42). Catalysed by branched-chain amino acid aminotransferase: HQN60_09455.
Step 6: New starting compound: 2-Oxobutanoate => (S)-2-Aceto-2-hydroxybutanoate. Pyruvate + 2-Oxobutanoate <=> (S)-2-Aceto-2-hydroxybutanoate + CO2 (R08648, EC 2.2.1.6). Catalysed by acetolactate synthase I/II/III large subunit: ilvB; acetolactate synthase I/III small subunit: ilvN.
Step 7: (S)-2-Aceto-2-hydroxybutanoate <=> (R)-3-Hydroxy-3-methyl-2-oxopentanoate (R05069, EC 1.1.1.86). Catalysed by ketol-acid reductoisomerase: ilvC.
Step 8: (R)-3-Hydroxy-3-methyl-2-oxopentanoate <=> (R)-2,3-Dihydroxy-3-methylpentanoate. (R)-2,3-Dihydroxy-3-methylpentanoate + NADP+ <=> (R)-3-Hydroxy-3-methyl-2-oxopentanoate + NADPH + H+ (R05068, EC 1.1.1.86). Catalysed by ketol-acid reductoisomerase: ilvC.
Step 9: (R)-2,3-Dihydroxy-3-methylpentanoate => (S)-3-Methyl-2-oxopentanoic acid. (R)-2,3-Dihydroxy-3-methylpentanoate <=> (S)-3-Methyl-2-oxopentanoic acid + H2O (R05070, EC 4.2.1.9). Catalysed by dihydroxy-acid dehydratase: ilvD.
Step 10: (S)-3-Methyl-2-oxopentanoic acid => L-Isoleucine. L-Isoleucine + 2-Oxoglutarate <=> (S)-3-Methyl-2-oxopentanoic acid + L-Glutamate (R02199, EC 2.6.1.42). Catalysed by branched-chain amino acid aminotransferase: HQN60_09455.

Leucine biosynthesis, 2-oxoisovalerate => 2-oxoisocaproate (module M00432, complete in this genome):
Step 1: 3-Methyl-2-oxobutanoic acid + Acetyl-CoA => alpha-Isopropylmalate. alpha-Isopropylmalate + CoA <=> Acetyl-CoA + 3-Methyl-2-oxobutanoic acid + H2O (R01213, EC 2.3.3.13). Catalysed by 2-isopropylmalate synthase: HQN60_08320.
Step 2: alpha-Isopropylmalate <=> (2R,3S)-3-Isopropylmalate. alpha-Isopropylmalate <=> 2-Isopropylmaleate + H2O (R03968, EC 4.2.1.33). Catalysed by 3-isopropylmalate/(R)-2-methylmalate dehydratase large subunit: leuC (HQN60_12050); 3-isopropylmalate/(R)-2-methylmalate dehydratase small subunit: leuD (HQN60_12060). Then: (2R,3S)-3-Isopropylmalate <=> 2-Isopropylmaleate + H2O (R04001, EC 4.2.1.33). Catalysed by 3-isopropylmalate/(R)-2-methylmalate dehydratase large subunit: leuC; 3-isopropylmalate/(R)-2-methylmalate dehydratase small subunit: leuD.
Step 3: (2R,3S)-3-Isopropylmalate => 4-Methyl-2-oxopentanoate. (2R,3S)-3-Isopropylmalate + NAD+ <=> (2S)-2-Isopropyl-3-oxosuccinate + NADH + H+ (R04426, EC 1.1.1.85). Catalysed by 3-isopropylmalate dehydrogenase: leuB (HQN60_12070). Then: 4-Methyl-2-oxopentanoate + CO2 <=> (2S)-2-Isopropyl-3-oxosuccinate (R01652). Non-enzymatic.

Isoleucine biosynthesis, pyruvate => 2-oxobutanoate (module M00535, partly present):
Step 1: Pyruvate => (R)-2-Methylmalate. Reaction R07399. No gene is listed for this step.
Step 2: (R)-2-Methylmalate => 2-Methylmaleate. (R)-2-Methylmalate <=> 2-Methylmaleate + H2O (R03896, EC 4.2.1.35). Catalysed by 3-isopropylmalate/(R)-2-methylmalate dehydratase large subunit: leuC; 3-isopropylmalate/(R)-2-methylmalate dehydratase small subunit: leuD.
Step 3: 2-Methylmaleate => D-erythro-3-Methylmalate. 2-Methylmaleate + H2O <=> D-erythro-3-Methylmalate (R03898, EC 4.2.1.35). Catalysed by 3-isopropylmalate/(R)-2-methylmalate dehydratase large subunit: leuC; 3-isopropylmalate/(R)-2-methylmalate dehydratase small subunit: leuD.
Step 4: D-erythro-3-Methylmalate => 2-Oxobutanoate. 2-Oxobutanoate + CO2 + NADH + H+ <=> D-erythro-3-Methylmalate + NAD+ (R00994, EC 1.1.1.85). Catalysed by 3-isopropylmalate dehydrogenase: leuB.

Further reactions:
  L-Threonine => 2-Oxobutanoate. L-Threonine <=> 2-Oxobutanoate + Ammonia (R00996, EC 4.3.1.19). Catalysed by threonine dehydratase: ilvA (HQN60_08450).
  3-Methyl-2-oxobutanoic acid <=> L-Valine. L-Valine + Pyruvate <=> 3-Methyl-2-oxobutanoic acid + L-Alanine (R01215, EC 2.6.1.66). Catalysed by alanine-synthesizing transaminase: HQN60_09250.
  L-Leucine <=> 4-Methyl-2-oxopentanoate. L-Leucine + 2-Oxoglutarate <=> 4-Methyl-2-oxopentanoate + L-Glutamate (R01090, EC 2.6.1.42). Catalysed by branched-chain amino acid aminotransferase: HQN60_09455.

Modules complete in this genome:
  Valine/isoleucine biosynthesis, pyruvate => valine / 2-oxobutanoate => isoleucine (M00019)
  Isoleucine biosynthesis, threonine => 2-oxobutanoate => isoleucine (M00570)
  Leucine biosynthesis, 2-oxoisovalerate => 2-oxoisocaproate (M00432)
